# Ribosome biogenesis in eukaryotes - Cedecea neteri SSMD04
KEGG pathway cnt03008
Organism: Cedecea neteri SSMD04 (Prokaryotes > Bacteria > Enterobacteria > Cedecea)
Genes are placed on KEGG's reference pathway by orthology. The organism may not use every step.
Class: Genetic Information Processing > Translation

Ribosomes are the cellular factories responsible for making proteins. In eukaryotes, ribosome biogenesis involves the production and correct assembly of four rRNAs and about 80 ribosomal proteins. It requires hundreds of factors not present in the mature particle. In the absence of these proteins, ribosome biogenesis is stalled and cell growth is terminated even under optimal growth conditions. The primary pre-rRNA transcript is assembled into the 90S pre-ribosome, which contains both 40S and 60S assembly factors. Within this complex, the pre-rRNA is cleaved. pre-60S ribosomes are subjected to several sequential processing steps in the nucleoplasm involving numerous assembly intermediates before it is exported to the cytoplasm and matured into the 60S ribosomal subunit. The pre-40S ribosome is matured to the small ribosomal subunit in the cytoplasm by cleavage.

[Genes]
  rnc (JT31_17420): ribonuclease III [K03685; EC 3.1.26.3]
  JT31_10165: oligoribonuclease [K13288; EC 3.1.-.-]

[Related pathways]
  Ribosome
